UMP biosynthesis via de novo pathway in Kocuria soli

Class: Pyrimidine metabolism. Proteins placed by automatic annotation (unreviewed entries).

Sub-pathway: (S)-dihydroorotate from bicarbonate
Step 1 of 3: carbamoyl-phosphate synthase (glutamine-hydrolyzing) (EC 6.3.5.5); glutaminase (EC 3.5.1.2). Genes: carA (EDL96_02525, A0A3N3ZUE8)
  hydrogencarbonate + L-glutamine + 2 ATP + H2O = carbamoyl phosphate + L-glutamate + 2 ADP + phosphate + 2 H(+) [RHEA:18633]
  L-glutamine + H2O = L-glutamate + NH4(+) [RHEA:15889]
Step 1 of 3: carbamoyl-phosphate synthase (glutamine-hydrolyzing) (EC 6.3.5.5); carbamoyl-phosphate synthase (ammonia) (EC 6.3.4.16). Genes: carB (EDL96_02530, A0A3N3ZSY7)
  hydrogencarbonate + L-glutamine + 2 ATP + H2O = carbamoyl phosphate + L-glutamate + 2 ADP + phosphate + 2 H(+) [RHEA:18633]
  hydrogencarbonate + NH4(+) + 2 ATP = carbamoyl phosphate + 2 ADP + phosphate + 2 H(+) [RHEA:18029]
Step 2 of 3: aspartate carbamoyltransferase (EC 2.1.3.2). Genes: pyrB (EDL96_02510, A0A3N3ZVP5)
  carbamoyl phosphate + L-aspartate = N-carbamoyl-L-aspartate + phosphate + H(+) [RHEA:20013]
Step 3 of 3: dihydroorotase (EC 3.5.2.3). Genes: pyrC (EDL96_02515, A0A3N4A010)
  (S)-dihydroorotate + H2O = N-carbamoyl-L-aspartate + H(+) [RHEA:24296]

Sub-pathway: orotate from (S)-dihydroorotate (quinone route)
Step 1 of 1: dihydroorotate dehydrogenase (quinone) (EC 1.3.5.2). Genes: pyrD (EDL96_02730, A0A3N3ZT14)
  (S)-dihydroorotate + a quinone = orotate + a quinol [RHEA:30187]

Sub-pathway: UMP from orotate
Step 1 of 2: orotate phosphoribosyltransferase (EC 2.4.2.10). Genes: pyrE (EDL96_10765, A0A3N4A985)
  orotidine 5'-phosphate + diphosphate = orotate + 5-phospho-alpha-D-ribose 1-diphosphate [RHEA:10380]
Step 2 of 2: orotidine-5'-phosphate decarboxylase (EC 4.1.1.23). Genes: pyrF (EDL96_02535, A0A3N3ZT17)
  orotidine 5'-phosphate + H(+) = UMP + CO2 [RHEA:11596]
